Clusters of the STRING functional association network
Organism: Escherichia coli IAI1

Amino acid transport, and Choline metabolic process: CAQ97180.1, ykgH, betA, betB, betI, betT, gltL, gltK, gltJ, gltI, glnQ, glnP, glnH, artJ, artM, artQ, artI, artP, ydgG, yecC, yecS, fliY, CAQ98859.1, CAQ98962.1, CAQ98963.1, yehW, yehX, yehY, yehZ, hisP, hisM, hisQ, hisJ, proV, proW, proX, aapJ, aapQ, aapM, aapP
Mixed, incl. Amino acid ABC transporter, permease protein, 3-TM domain, and ABC-type amino acid transporter activity: gltL, gltK, gltJ, gltI, glnQ, glnP, glnH, artJ, artM, artQ, artI, artP, yecC, yecS, fliY, hisP, hisM, hisQ, hisJ, aapJ, aapQ, aapM, aapP
Amino acid ABC transporter, permease protein, 3-TM domain, and Ligand-gated ion channel activity: gltL, gltK, gltJ, gltI, glnQ, glnP, glnH, artJ, artM, artQ, artI, artP, yecC, yecS, fliY
Ligand-gated ion channel activity, and ABC-type amino acid transporter activity: glnQ, glnP, glnH, yecC, yecS, fliY
Ligand-gated ion channel activity, and ABC-type amino acid transport system, ATPase component, HisP-type: artJ, artM, artQ, artI, artP
Mixed, incl. Choline metabolic process, and Glycine betaine transport: CAQ97180.1, ykgH, betA, betB, betI, betT, ydgG, yehW, yehX, yehY, yehZ, proV, proW, proX
Mixed, incl. Glycine betaine transport, and ABC-type glycine betaine transport system, substrate-binding domain: yehW, yehX, yehY, yehZ, proV, proW, proX
Choline metabolic process: CAQ97180.1, ykgH, betA, betB, betI, betT
Peptide transport, and Peptide transmembrane transporter activity: yliA, yliB, yliC, yliD, oppA, oppB, oppC, oppD, oppF, sapF, sapD, sapC, sapB, sapA, mppA, ddpF, ddpD, ddpC, ddpB, ddpA, ddpX, yejA, yejB, yejE, yejF, nikA, nikB, nikC, nikD, nikE, nikR, dppF, dppD, dppC, dppB, CAR00500.1, dppA
Peptide transport, and Peptide transmembrane transporter activity: yliA, yliB, yliC, yliD, oppA, oppB, oppC, oppD, oppF, sapF, sapD, sapC, sapB, sapA, mppA, ddpF, ddpD, ddpC, ddpB, ddpA, ddpX, nikA, nikB, nikC, nikD, nikE, nikR, dppF, dppD, dppC, dppB, dppA
Peptide transport, and Peptide transmembrane transporter activity: yliA, yliB, yliC, yliD, oppA, oppB, oppC, oppD, oppF, sapF, sapD, sapC, sapB, sapA, mppA, ddpF, ddpD, ddpC, ddpB, ddpA, ddpX, dppF, dppD, dppC, dppB, dppA
Peptide transport, and Solute-binding protein family 5, conserved site: yliA, yliB, yliC, yliD, oppA, oppB, oppC, oppD, oppF, sapF, sapD, sapC, sapB, sapA, mppA, dppF, dppD, dppC, dppB, dppA
Peptide transmembrane transporter activity, and Oligopeptide/dipeptide ABC transporter, C-terminal: yliA, yliB, yliC, yliD, oppA, oppB, oppC, oppD, oppF, mppA, dppF, dppD, dppC, dppB, dppA
beta-Lactam resistance, and Peptide/nickel binding protein, MppA-type: yliA, yliB, yliC, yliD, oppA, oppB, oppC, oppD, oppF, mppA
beta-Lactam resistance: oppA, oppB, oppC, oppD, oppF
Dipeptide transmembrane transporter activity, and Oligopeptide/dipeptide transporter, C-terminal region: dppF, dppD, dppC, dppB, dppA
Putrescine transmembrane transporter activity, and Oligopeptide/dipeptide ABC transporter, C-terminal: sapF, sapD, sapC, sapB, sapA
Oligopeptide/dipeptide transporter, C-terminal region, and N-terminal TM domain of oligopeptide transport permease C: ddpF, ddpD, ddpC, ddpB, ddpA
Mixed, incl. DNA alkylation, and tRNA-dihydrouridine synthase: prmB, yhdT, panF, prmA, dusB, fis, yhdJ, yhdU
Nickel cation transport: nikA, nikB, nikC, nikD, nikE
Mostly uncharacterized, incl. DNA restriction-modification system, and Pfam phage integrase family: yaaH, htpY, yaaI, CAQ98128.1, CAQ98888.1, yodC, yedI, yedA, vsr, dcm, yedJ, yedR, yigE, actP, yjcH, yjgR, CAR01238.1, int-2, CAR01240.1, CAR01241.1, CAR01242.1, alpA, CAR01244.1, CAR01245.1, CAR01246.1, CAR01247.1, CAR01248.1, CAR01249.1, CAR01259.1, CAR01260.1, CAR01261.1
Mixed, incl. Pfam phage integrase family, and DNA restriction-modification system: yjgR, CAR01238.1, int-2, CAR01240.1, CAR01241.1, CAR01242.1, alpA, CAR01244.1, CAR01245.1, CAR01246.1, CAR01247.1, CAR01248.1, CAR01249.1, CAR01259.1, CAR01260.1, CAR01261.1
Mixed, incl. Pfam phage integrase family, and DNA restriction-modification system: int-2, CAR01240.1, CAR01241.1, CAR01242.1, alpA, CAR01244.1, CAR01245.1, CAR01246.1, CAR01247.1, CAR01248.1, CAR01249.1
Mixed, incl. DNA restriction-modification system, and Pfam phage integrase family: int-2, CAR01240.1, CAR01241.1, CAR01242.1, alpA, CAR01244.1
Pfam phage integrase family, and DNA integration: CAR01245.1, CAR01246.1, CAR01247.1, CAR01248.1, CAR01249.1
Mostly uncharacterized, incl. Sodium/solute symporter, conserved site, and Sulfur amino acid transmembrane transporter activity: yaaH, htpY, yaaI, CAQ98128.1, CAQ98888.1, yodC, yedI, yedA, yigE, actP, yjcH
Mixed, incl. Sulfur amino acid transmembrane transporter activity, and Glycosidase: CAQ98128.1, CAQ98888.1, yodC, yedI, yedA, yigE
Mixed, incl. Sodium/solute symporter, conserved site, and GTP binding: yaaH, htpY, yaaI, actP, yjcH
Mixed, incl. Viral process, and Putative DNA-binding domain superfamily: nohB, A, W, B, C, D, E, fI, fII, CAQ97655.1, CAQ97656.1, CAQ97657.1, CAQ97658.1, CAQ97659.1, CAQ97660.1, CAQ97662.1, CAQ97663.1, CAQ97664.1, CAQ97665.1, CAQ97666.1, icsA_1, ycgJ, CAQ98427.1, CAQ98428.1, CAQ98429.1, ECIAI1_1574, CAQ98432.1, CAQ98433.1, CAQ98434.1, CAQ98435.1, CAQ98436.1, CAQ98437.1, fII-2, fI-2, E-2, D-2, C-2, B-2, W-2, A-2, nohB-2, CAQ98447.1, ynfO, ydfO, CAQ98480.1, xis, intQ, yfeC, yfeD, yhhX
Mixed, incl. Viral process, and Tape measure protein: nohB, A, W, B, C, D, E, fI, fII, CAQ97655.1, CAQ97656.1, CAQ97657.1, CAQ97658.1, CAQ97659.1, CAQ97660.1, CAQ97662.1, CAQ97663.1, CAQ97664.1, CAQ97665.1, CAQ97666.1, icsA_1, CAQ98427.1, CAQ98428.1, CAQ98429.1, ECIAI1_1574, CAQ98432.1, CAQ98433.1, CAQ98434.1, CAQ98435.1, CAQ98436.1, CAQ98437.1, fII-2, fI-2, E-2, D-2, C-2, B-2, W-2, A-2, nohB-2, CAQ98447.1, ynfO, ydfO, yhhX
Mixed, incl. Viral process, and Tail assembly protein GT: nohB, A, W, B, C, D, E, fI, fII, CAQ97655.1, CAQ97656.1, CAQ97657.1, CAQ97658.1, CAQ97659.1, CAQ97660.1, CAQ97662.1, CAQ97663.1, CAQ97664.1, CAQ97665.1, CAQ97666.1
Mixed, incl. Tail assembly protein GT, and Viral process: fI, fII, CAQ97655.1, CAQ97656.1, CAQ97657.1, CAQ97658.1, CAQ97659.1, CAQ97660.1, CAQ97662.1, CAQ97663.1, CAQ97664.1, CAQ97665.1, CAQ97666.1
Mixed, incl. MPN domain, and Fibronectin type 3 domain: CAQ97662.1, CAQ97663.1, CAQ97664.1, CAQ97665.1, CAQ97666.1
Mixed, incl. Bacterial Ig-like domain 2, and Virion assembly: fI, fII, CAQ97655.1, CAQ97656.1, CAQ97657.1
Mixed, incl. Virion, and Peptidase S49: A, B, C, D, E
Mostly uncharacterized, incl. Virion assembly, and Tape measure protein: ECIAI1_1574, CAQ98432.1, CAQ98433.1, CAQ98434.1, CAQ98435.1, CAQ98436.1, CAQ98437.1, fII-2, fI-2, E-2, D-2, C-2, B-2, W-2, A-2, nohB-2
Mixed, incl. Bacterial Ig-like domain 2, and Virion assembly: CAQ98435.1, CAQ98436.1, CAQ98437.1, fII-2, fI-2
Mixed, incl. Peptidase family S49, and Virion assembly: E-2, D-2, C-2, B-2, A-2
Mixed, incl. Regulation of cell cycle, and Ribosomal small subunit binding: yaeQ, ybjH, ybjI, ybjJ, ybjK, ybjT, rmf, minE, minD, minC, cspC, yobF, yfcH, yfiA, cspA
Mixed, incl. YfeC-like, and DNA integration: ycgJ, CAQ98480.1, xis, intQ, yfeC, yfeD
